# Cell cycle organisation > DNA replication > preinitiation > helicase auxiliary factor (CDT1)

Organism: Lotus japonicus
Source: MapMan bin assignment (PLAZA 5.0)

Genes assigned to this bin (2):
- Lj2g0000158
- Lj5g0022506

Identifier: 13.2.1.3
Parent bin: Cell cycle organisation > DNA replication > preinitiation
